Tryptophan metabolism in Clostridiales incertae sedis nov ERR1022419
Subsystem of AGORA2 Clostridiales incertae sedis nov ERR1022419, a genome-scale metabolic model of Clostridiales incertae sedis nov ERR1022419, version 2.01. It holds 3 reactions and 8 genes.

1. Acetyl Coenzyme A C-Acetyltransferase, EC 2.3.1.9
   2 Acetyl-CoA <-> Acetoacetyl-CoA + Coenzyme A  (cytosol)
   Genes: (Clostridiales_incertae_sedis_nov_ERR1022419.RAST.CDS.486 or Clostridiales_incertae_sedis_nov_ERR1022419.RAST.CDS.2004 or Clostridiales_incertae_sedis_nov_ERR1022419.RAST.CDS.2003 or Clostridiales_incertae_sedis_nov_ERR1022419.RAST.CDS.3655 or Clostridiales_incertae_sedis_nov_ERR1022419.RAST.CDS.1992) or (Clostridiales_incertae_sedis_nov_ERR1022419.RAST.CDS.486 or Clostridiales_incertae_sedis_nov_ERR1022419.RAST.CDS.2004 or Clostridiales_incertae_sedis_nov_ERR1022419.RAST.CDS.2003 or Clostridiales_incertae_sedis_nov_ERR1022419.RAST.CDS.1992)

2. N-Formyl-L-Kynurenine Amidohydrolase, EC 3.5.1.9
   N-formyl-L-kynurenine + Water -> L-kynurenine + Formate + proton  (cytosol)
   Genes: Clostridiales_incertae_sedis_nov_ERR1022419.RAST.CDS.1561

3. indolepyruvate ferredoxin oxidoreductase
   Coenzyme A + Oxidized ferredoxin + proton + Indolepyruvate <-> Carbon dioxide + Reduced ferredoxin + S-2-(indol-3-yl)acetyl-CoA  (cytosol)
   Genes: Clostridiales_incertae_sedis_nov_ERR1022419.RAST.CDS.4062 or Clostridiales_incertae_sedis_nov_ERR1022419.RAST.CDS.4061

Genes: Clostridiales_incertae_sedis_nov_ERR1022419.RAST.CDS.486, Clostridiales_incertae_sedis_nov_ERR1022419.RAST.CDS.2004, Clostridiales_incertae_sedis_nov_ERR1022419.RAST.CDS.2003, Clostridiales_incertae_sedis_nov_ERR1022419.RAST.CDS.3655, Clostridiales_incertae_sedis_nov_ERR1022419.RAST.CDS.1992, Clostridiales_incertae_sedis_nov_ERR1022419.RAST.CDS.1561, Clostridiales_incertae_sedis_nov_ERR1022419.RAST.CDS.4062, Clostridiales_incertae_sedis_nov_ERR1022419.RAST.CDS.4061